(R)-mevalonate degradation in Halolactibacillus alkaliphilus

Class: Metabolic intermediate metabolism. Proteins placed by automatic annotation (unreviewed entries).

Sub-pathway: (S)-3-hydroxy-3-methylglutaryl-CoA from (R)-mevalonate
Step 1 of 1: hydroxymethylglutaryl-CoA reductase (EC 1.1.1.88). Genes: HAL01_06690 (A0A511WZT5)
  (R)-mevalonate + 2 NAD(+) + CoA = (3S)-3-hydroxy-3-methylglutaryl-CoA + 2 NADH + 2 H(+) [RHEA:14833]
